L-homocysteine biosynthesis in Hyalella azteca

Class: Amino-acid biosynthesis. Proteins placed by automatic annotation (unreviewed entries).

Sub-pathway: L-homocysteine from S-adenosyl-L-homocysteine
Step 1 of 1: adenosylhomocysteinase (EC 3.13.2.1). Genes: LOC108667950 (A0A8B7NAD2)
  S-adenosyl-L-homocysteine + H2O = L-homocysteine + adenosine [RHEA:21708]
